Exopolysaccharide biosynthesis - Thermodesulfobium narugense
KEGG pathway tnr00543
Organism: Thermodesulfobium narugense (Prokaryotes > Bacteria > Thermodesulfobiota > Thermodesulfobium)
The steps and any description are KEGG's general ones. This genome's genes are matched to them by orthology.
Only part of this genome's gene assignments is listed here.
Class: Metabolism > Glycan biosynthesis and metabolism

Extracellular polysaccharides or exopolysaccharides (EPS) are diverse macromolecules synthesized by microorganisms and secreted into the surrounding environment. Major parts of biofilms for bacterial communities are formed by exopolysaccharides, such as colonic acid, alginate, Psl polysaccharide, poly-N-acetyl-glucosamine and vibrio polysaccharide. Other examples of EPSs include amylovoran and stewartan in plant-pathogenic bacteria, as well as industrially used xanthan.

Genes
* Thena_0735: serine O-acetyltransferase [K00640; EC 2.3.1.30]
* Thena_0588: Glycosyl transferase, family 4, conserved region-containing protein [K02851; EC 2.7.8.33, 2.7.8.35]
